# Pseudomonas sp. KU43P

Carbohydrate-active enzymes of this genome, by CAZy family (locus or protein name [GenBank protein]).
Taxonomy ID: 2487887
Lineage: cellular organisms; Bacteria; Pseudomonadati; Pseudomonadota; Gammaproteobacteria; Pseudomonadales; Pseudomonadaceae; Pseudomonas; unclassified Pseudomonas
Glycoside Hydrolases (GH) in 29 proteins; GlycosylTransferases (GT) in 43 proteins; Polysaccharide Lyases (PL) in 3 proteins; Carbohydrate Esterases (CE) in 2 proteins; Auxiliary Activitys (AA) in 1 proteins; Carbohydrate-Binding Modules (CBM) in 9 proteins

GH3 (2): KU43P_42980 [BBH47821.1]; KU43P_37060 (NagZ) [BBH47229.1]
GH13 (4): KU43P_35430 [BBH47066.1]; KU43P_29990 [BBH46522.1]; KU43P_35370 [BBH47060.1]; KU43P_35440 (GlgE) [BBH47067.1]
GH15 (1): KU43P_35290 [BBH47052.1]
GH17 (1): KU43P_40050 (NdvC) [BBH47528.1]
GH17+GT2 (1): KU43P_11440 (NdvB) [BBH44667.1]
GH19 (2): KU43P_12320 [BBH44755.1]; KU43P_12540 [BBH44777.1]
GH23 (4): KU43P_36170 [BBH47140.1]; KU43P_10620 (MltF) [BBH44585.1]; KU43P_37200 [BBH47243.1]; KU43P_27340 [BBH46257.1]
GH23+CBM50+CBM50 (1): KU43P_17850 [BBH45308.1]
GH50 (1): KU43P_41840 [BBH47707.1]
GH73 (1): KU43P_15340 (FlgJ) [BBH45057.1]
GH77 (1): KU43P_35360 (MalQ) [BBH47059.1]
GH102 (1): KU43P_04370 [BBH43960.1]
GH103 (2): KU43P_47220 (MltB) [BBH48245.1]; KU43P_47150 [BBH48238.1]
GH148 (1): KU43P_24280 [BBH45951.1]
GH186 (1): KU43P_03790 (OpgG) [BBH43902.1]
GHnc (2): KU43P_38490 [BBH47372.1]; KU43P_47210 [BBH48244.1]
GT2 (9): KU43P_24340 [BBH45957.1]; KU43P_44570 [BBH47980.1]; KU43P_42430 [BBH47766.1]; KU43P_15390 [BBH45062.1]; KU43P_24360 [BBH45959.1]; KU43P_24400 [BBH45963.1]; KU43P_26200 [BBH46143.1]; KU43P_03800 (OpgH) [BBH43903.1]; KU43P_18930 (Alg8) [BBH45416.1]
GT2+GT2+GTnc (1): KU43P_15370 [BBH45060.1]
GT2+GT4 (1): KU43P_15510 [BBH45074.1]
GT4 (10): KU43P_49410 [BBH48464.1]; KU43P_04680 [BBH43991.1]; KU43P_04730 [BBH43996.1]; KU43P_24390 [BBH45962.1]; KU43P_39510 (WbpH) [BBH47474.1]; KU43P_24380 [BBH45961.1]; KU43P_43340 [BBH47857.1]; KU43P_39490 (WbpJ) [BBH47472.1]; KU43P_08360 [BBH44359.1]; KU43P_37280 [BBH47251.1]
GT5 (1): KU43P_35340 (GlgA) [BBH47057.1]
GT9 (2): KU43P_49430 [BBH48466.1]; KU43P_49420 [BBH48465.1]
GT19 (1): KU43P_11680 (LpxB) [BBH44691.1]
GT26 (1): KU43P_24410 [BBH45964.1]
GT28 (1): KU43P_44020 (MurG) [BBH47925.1]
GT30 (1): KU43P_04830 (KdtA) [BBH44006.1]
GT35 (1): KU43P_03580 [BBH43881.1]
GT51 (4): KU43P_06130 [BBH44136.1]; KU43P_45970 [BBH48120.1]; KU43P_03010 [BBH43824.1]; KU43P_02780 (MtgA) [BBH43801.1]
GT73 (1): KU43P_26870 [BBH46210.1]
GT104 (1): KU43P_38980 [BBH47421.1]
GT119 (2): KU43P_44030 (FtsW) [BBH47926.1]; KU43P_47230 [BBH48246.1]
GT121 (1): KU43P_04750 [BBH43998.1]
GT133 (1): KU43P_39560 (WzY) [BBH47479.1]
GTnc (1): KU43P_04710 [BBH43994.1]
PL5 (2): KU43P_18850 [BBH45408.1]; KU43P_44630 (AlgL) [BBH47986.1]
PL7 (1): KU43P_33570 [BBH46880.1]
CE4 (1): KU43P_16380 [BBH45161.1]
CE11 (1): KU43P_43960 (LpxC) [BBH47919.1]
AA10+CBM73 (1): KU43P_03130 (GbpA) [BBH43836.1]
CBM48+GH13 (3): KU43P_35390 [BBH47062.1]; KU43P_35350 [BBH47058.1]; KU43P_35420 (GlgB) [BBH47065.1]
CBM50 (4): KU43P_11840 [BBH44707.1]; KU43P_50270 [BBH48550.1]; KU43P_05130 [BBH44036.1]; KU43P_34610 [BBH46984.1]